pindolol pharmacodynamics pathway
Mus musculus, Rat Genome Database Pathway Ontology annotations

The pathway of pindolol-target interaction and of the biochemical or physiological responses to drug. The drug is non-selective blocker of adrenergic receptor beta. Genetic variations can cause differences in the response of the organism to the drug.

Identifier: PW:0002264
Parent terms: is a pindolol drug pathway
Evidence codes: ISO sequence orthology

Genes annotated directly: ISO from SMPDB (60):
Abcc9, Tnni1, Prkar1a, Sntb2, Atp1b4, Atp1a3, Atp2a2, Kcne2, Kcnip2, Tpm1, Kcnj5, Ryr2, Pln, Dlg1, Adrb1, Abcc8, Tnnt2, Mylk, Cacnb1, Atp1a2, Alg10, Atp1b1, Plcb1, Kcnq1, Cacna2d2,
Tnni3, Snta1, Hcn4, Calm1, Chrm2, Slc8a1, Tnnt3, Kcnh2, Tnnt1, Scn5a, Kcnd3, Sntb1, Itpr1, Kcnj4, Kcne1, Kcnj11, Cacna1c, Atp1a4, Tpm2, Tnnc1, Kcnj2, Tnni2, Prkaca, Atp1a1, Agtr1a,
Atp1b2, Kcna5, Kcnk1, Kcnj3, Fxyd2, Atp1b3, Kcnj8, Cacna1g, Tnnc2, Cacna1h
